EMBL GEMs Prochlorococcus marinus str MIT 9313 MIT9313: Pyrimidine metabolism
Organism: Prochlorococcus marinus str MIT 9313 MIT9313
3 reactions and 2 genes.
The model file names no subsystems; reactions are grouped by the subsystem or pathway that their identifiers have in BiGG, VMH, KEGG or MetaCyc, so a group may be only a fragment of its pathway.

1. DCTP deaminase, EC 3.5.4.13
   CTP + H+ + H2O → Ammonium + UTP  (cytosol)
   Genes: WP_011131195.1

2. ITP:cytidine 5'-phosphotransferase, EC 2.7.1.48
   Cytidine + ITP → CMP + H+ + IDP  (cytosol)

3. Pyruvate kinase(5), EC 2.7.1.40
   H+ + IDP + Phosphoenolpyruvate → ITP + Pyruvate  (cytosol)
   Genes: WP_041384965.1

Genes: WP_011131195.1, WP_041384965.1